Wdr25
Organism: Mus musculus (translated from human by orthology)
Identifier: E9Q349
Protein name: WD repeat-containing protein 25

Regulation collected from pathway and interaction resources:
1. Foxp3 (Forkhead box protein P3) regulates transcription of Wdr25 [HTRIdb; PMID 20554955]
2. Transcription factors without a cited paper, each regulates transcription of Wdr25: E2f1 [PAZAR, RegNetwork, TRED, DoRothEA confidence A]
3. Binding partners, no direction known: Psme3 [HPRD, HuRI, SPIKE; PMID 16189514]